Solute transport > primary active transport
Zea mays, MapMan bin assignment (MapMan store resource 537)

Identifier: 24.1
Parent bin: Solute transport
Child terms with annotated genes: Solute transport > primary active transport > V-type ATPase complex (37); Solute transport > primary active transport > P-type ATPase superfamily (80); Solute transport > primary active transport > ABC superfamily (104); Solute transport > primary active transport > VHP PPase family (9)

Solute transport > primary active transport > V-type ATPase complex (37):
LOC103626681 LOC100280574 LOC100278829 LOC100282817 LOC100283291 LOC100282598 LOC103651792 LOC542441 LOC100283470 LOC103647744 LOC100276964 LOC100501172 LOC103639351 LOC100276400 LOC100285771 LOC100273417 LOC542327 LOC100282032 LOC100282544 LOC111589328 LOC100286306 LOC103651402 LOC109942225 LOC103636525 LOC100192065
LOC100281241 Zm00001d011238 Zm00001d024465 LOC100283904 LOC103635211 LOC100280656 LOC100381766 Zm00001d002976 LOC100193069 LOC100274416 LOC100283330 LOC100275277

Solute transport > primary active transport > P-type ATPase superfamily (80):
Zm00001d025156 LOC542048 LOC103630548 LOC100381708 LOC100283092 LOC103626217 LOC103633369 LOC103638375 LOC100383411 LOC103638716 LOC100501149 LOC103643580 LOC103638467 LOC103650024 LOC103639290 Zm00001d011553 LOC103642035 LOC100383276 LOC100280401 LOC103631462 LOC103635958 LOC103640187 LOC103632953 LOC103643332 LOC100193072
LOC103630019 LOC103626849 LOC100284477 LOC100501185 LOC100193152 LOC103629702 LOC100216710 LOC103626686 LOC100384483 LOC542052 LOC100273403 LOC103645972 LOC103629310 LOC103646092 LOC100273554 LOC100192002 LOC100501494 LOC103630585 LOC103641566 Zm00001d002996 LOC103635679 LOC103630496 LOC100304270 LOC100383364 LOC103640509
Zm00001d027860 LOC103641553 LOC103647209 Zm00001d043925 LOC103654477 LOC103628328 LOC103640660 LOC542303 LOC100502175 LOC103632998 LOC103654328 LOC100274413 LOC100501310 LOC100191729 LOC100383137 LOC100502231 LOC109939151 LOC103650775 LOC100381420 LOC103631301 LOC100383926 LOC103634601 LOC103647210 LOC103647740 LOC100383904
LOC100383860 LOC103643958 LOC103636305 LOC103627612 LOC100282354

Solute transport > primary active transport > ABC superfamily (104):
- LOC100281534 (ABC transporter G family member 10)
- LOC103640746 (ABC transporter G family member 41)
- LOC100280909 (uncharacterized LOC100280909)
- LOC103653413 (ABC transporter A family member 7)
- LOC103633239 (ABC transporter G family member 43)
- LOC100381832 (ABC transporter C family member 4)
- LOC100194270 (uncharacterized LOC100194270)
- LOC103636062 (ABC transporter G family member 37)
- LOC100501607 (ABC transporter G family member 16)
- LOC103646847 (ABC transporter B family member 19)
- LOC103648828 (ABC transporter C family member 4)
- LOC100285145 (ABC transporter-like protein)
- LOC100194100 (ABC transporter G family member 24)
- LOC103627122 (ABC transporter A family member 10)
- LOC100273600 (uncharacterized LOC100273600)
- LOC103641772 (ABC transporter B family member 15)
- Zm00001d045279
- LOC100384206 (uncharacterized LOC100384206)
- LOC103643314 (ABC transporter A family member 2)
- LOC103635154 (ABC transporter C family member 14)
- LOC100216600 (uncharacterized LOC100216600)
- LOC103635287 (ABC transporter B family member 11)
- LOC100191944 (uncharacterized LOC100191944)
- LOC103646334 (ABC transporter G family member 51)
- LOC100281598 (ATPase, coupled to transmembrane movement of substances)
- LOC103632597 (ABC transporter G family member 53)
- LOC103651638 (ABC transporter B family member 11)
- LOC103652678 (ABC transporter G family member 11)
- LOC103651606 (ABC transporter G family member 10)
- LOC100125659 (ABC transporter C family MRP4)
- LOC103635286 (ABC transporter B family member 11)
- LOC103640479 (ABC transporter G family member 45)
- LOC118476746 (putative ABC transporter B family member 8)
- LOC103634613 (ABC transporter B family member 25, mitochondrial)
- LOC103650682 (ABC transporter B family member 20)
- LOC103636522 (ABC transporter G family member 16)
- LOC109941983 (ABC transporter C family member 3)
- LOC103627899 (ABC transporter G family member 28)
- LOC100502270 (uncharacterized LOC100502270)
- Zm00001d024600
- LOC103627277 (putative multidrug resistance protein)
- LOC100274125 (uncharacterized LOC100274125)
- LOC100285409 (ATP-binding cassette sub-family B member 10)
- LOC100194127 (uncharacterized LOC100194127)
- LOC103637972 (ABC transporter C family member 13)
- LOC103632635 (ABC transporter A family member 7)
- LOC100382746 (uncharacterized LOC100382746)
- LOC103646769 (ABC transporter G family member 25)
- LOC103654853 (putative multidrug resistance protein)
- LOC100501068 (uncharacterized LOC100501068)
- LOC103644583 (ABC transporter B family member 20)
- LOC103642112 (ABC transporter B family member 19-like)
- LOC103651251 (ABC transporter G family member 38)
- LOC100286184 (ATPase, coupled to transmembrane movement of substances)
- LOC103629799 (ABC transporter A family member 5)
- LOC100383541 (uncharacterized LOC100383541)
- LOC103651302 (ABC transporter B family member 5)
- LOC103636060 (ABC transporter G family member 36)
- LOC103642016 (ABC transporter C family member 10)
- LOC103654810 (ABC transporter A family member 8)
- LOC103638541 (ABC transporter G family member 28)
- LOC100274005 (uncharacterized LOC100274005)
- LOC103651594 (ABC transporter G family member 37)
- LOC103636202 (ABC transporter B family member 4)
- LOC100383831 (uncharacterized LOC100383831)
- Zm00001d041997
- LOC103641492 (ABC transporter G family member 48)
- LOC100282890 (uncharacterized LOC100282890)
- LOC103643524 (ABC transporter G family member 25)
- LOC103629823 (ABC transporter G family member 42)
- LOC103652531 (ABC transporter B family member 9)
- LOC103647342 (ABC transporter B family member 21)
- LOC100278788 (ABC transporter G family member 16)
- LOC103652783 (ABC transporter G family member 39)
- LOC103645864 (ABC transporter B family member 19)
- LOC103650065 (ABC transporter B family member 21)
- LOC100384057 (PGP1)
- LOC100037760 (multidrug resistance protein associated 1)
- LOC100384030 (glossy13)
- LOC100384044 (uncharacterized LOC100384044)
- LOC100281487 (uncharacterized LOC100281487)
- LOC103646496 (ABC transporter B family member 29, chloroplastic)
- LOC103654816 (ABC transporter G family member 39)
- LOC103638587 (ABC transporter G family member 42)
- LOC100279509 (uncharacterized LOC100279509)
- LOC103650860 (ABC transporter B family member 26, chloroplastic)
- LOC103646012 (putative ABC transporter C family member 15)
- LOC100279858 (uncharacterized LOC100279858)
- LOC100502226 (uncharacterized LOC100502226)
- Zm00001d019961
- LOC103627118 (ABC transporter A family member 8)
- LOC100281707 (ATPase, coupled to transmembrane movement of substances)
- LOC103645927 (ABC transporter C family member 2)
- Zm00001d031724
- LOC103632221 (ABC transporter G family member 11)
- LOC100285138 (uncharacterized LOC100285138)
- LOC103654425 (ABC transporter G family member 45)
- LOC103641937 (putative ABC transporter C family member 15)
- LOC542680 (uncharacterized LOC542680)
- LOC100280733 (ATP-binding cassette sub-family G member 2)
- LOC103635032 (ABC transporter G family member 48)
- LOC103632317 (ABC transporter B family member 28)
- LOC103632890 (ABC transporter G family member 11)
- LOC103655210 (ABC transporter B family member 14)

Solute transport > primary active transport > VHP PPase family (9):
- LOC100126542 (H+-translocating pyrophosphatase)
- LOC100280334 (vacuolar-type H+-pyrophosphatase5)
- LOC100286099 (pyrophosphate-energized vacuolar membrane proton pump)
- LOC100382506 (vacuolar proton pump-like protein)
- LOC101027208 (Pyrophosphate-energized vacuolar membrane proton pump 1)
- LOC103635138 (pyrophosphate-energized vacuolar membrane proton pump)
- LOC103650470 (pyrophosphate-energized membrane proton pump 3)
- LOC103654862 (pyrophosphate-energized vacuolar membrane proton pump)
- LOC542328 (vacuolar proton pump homolog 1)
